A KEGG organism pathway
Organism: Streptomyces clavuligerus (Prokaryotes > Bacteria > Actinomycetota > Streptomyces)
Derived from the reference map by orthology, which does not show that the pathway is active here.

Reactions:
Ammonia => L-Glutamine. ATP + L-Glutamate + Ammonia <=> ADP + Orthophosphate + L-Glutamine (R00253, EC 6.3.1.2). Catalysed by glutamine synthetase: BB341_04935, BB341_23790, BB341_20815, BB341_20990, BB341_21045.
L-Glutamate <=> Ammonia. L-Glutamate + NAD+ + H2O <=> 2-Oxoglutarate + Ammonia + NADH + H+ (R00243, EC 1.4.1.2, 1.4.1.3). Catalysed by glutamate dehydrogenase (NAD(P)+): BB341_02750; glutamate dehydrogenase: BB341_17880.
L-Glutamate <=> Ammonia. L-Glutamate + NADP+ + H2O <=> 2-Oxoglutarate + Ammonia + NADPH + H+ (R00248, EC 1.4.1.13, 1.4.1.3). Catalysed by glutamate dehydrogenase (NAD(P)+): BB341_02750; glutamate synthase (NADPH) large chain: BB341_21925; glutamate synthase (NADPH) small chain: gltD (BB341_21930).
L-Glutamine => L-Glutamate. 2 L-Glutamate + NADP+ <=> L-Glutamine + 2-Oxoglutarate + NADPH + H+ (R00114, EC 1.4.1.13). Catalysed by glutamate synthase (NADPH) large chain: BB341_21925; glutamate synthase (NADPH) small chain: gltD.
CO2 => HCO3-. HCO3- + H+ <=> CO2 + H2O (R10092, EC 4.2.1.1). Catalysed by carbonic anhydrase: BB341_27290, BB341_27755, BB341_15725, BB341_29245, BB341_03970, BB341_21590.

Name of this pathway: Nitrogen metabolism - Streptomyces clavuligerus
KEGG pathway sclf00910
Class: Metabolism > Energy metabolism
